EIF5A hypusination in Ixodes ricinus

Class: Protein modification. Proteins placed by automatic annotation (unreviewed entries).

Member: deoxyhypusine monooxygenase (EC 1.14.99.29). Genes: V5IK47
  [eIF5A protein]-deoxyhypusine + AH2 + O2 = [eIF5A protein]-hypusine + A + H2O [RHEA:14101]
